One subsystem of EMBL GEMs Formosa agariphila KMM 3901 type strain KMM 3901, a genome-scale metabolic model of Formosa agariphila KMM 3901 type strain KMM 3901: 4 reactions and 3 genes.
The model file names no subsystems; reactions are grouped by the subsystem or pathway that their identifiers have in BiGG, VMH, KEGG or MetaCyc, so a group may be only a fragment of its pathway.

- DCMP + H+ + H2O <-> DUMP + Ammonium in the cytosol. DCMP deaminase (EC 3.5.4.12), encoded by WP_038526247.1.
- Cytidine + ITP -> CMP + H+ + IDP in the cytosol. ITP:cytidine 5'-phosphotransferase (EC 2.7.1.48), encoded by WP_038530565.1.
- H+ + IDP + Phosphoenolpyruvate -> ITP + Pyruvate in the cytosol. Pyruvate kinase(5) (EC 2.7.1.40), encoded by WP_038532617.1.
- ITP + Uridine -> H+ + IDP + UMP in the cytosol. Uridine kinase (ITP:Uridine) (EC 2.7.1.48), encoded by WP_038530565.1.

Subsystem: Pyrimidine metabolism